UDP-N-acetyl-alpha-D-glucosamine biosynthesis in Shinella fusca

Class: Nucleotide-sugar biosynthesis. Proteins placed by automatic annotation (unreviewed entries).

Sub-pathway: UDP-N-acetyl-alpha-D-glucosamine from N-acetyl-alpha-D-glucosamine 1-phosphate
Step 1 of 1: UDP-N-acetylglucosamine diphosphorylase (EC 2.7.7.23); glucosamine-1-phosphate N-acetyltransferase (EC 2.3.1.157). Genes: glmU (HNQ66_001116, A0A7W8DTI6)
  N-acetyl-alpha-D-glucosamine 1-phosphate + UTP + H(+) = UDP-N-acetyl-alpha-D-glucosamine + diphosphate [RHEA:13509]
  alpha-D-glucosamine 1-phosphate + acetyl-CoA = N-acetyl-alpha-D-glucosamine 1-phosphate + CoA + H(+) [RHEA:13725]
